Organism: Periconia macrospinosa. Proteins placed by automatic annotation (unreviewed entries).

Sub-pathway: acetoacetate and fumarate from L-phenylalanine
Step 6 of 6: fumarylacetoacetase (EC 3.7.1.2). Genes: DM02DRAFT_693248 (A0A2V1E0V5), DM02DRAFT_640016 (A0A2V1E1A4), DM02DRAFT_55893 (A0A2V1E5Z4)
  4-fumarylacetoacetate + H2O = acetoacetate + fumarate + H(+) [RHEA:10244]

Not placed at a step:
Other members. Genes: DM02DRAFT_702422 (A0A2V1DWE5), DM02DRAFT_515796 (A0A2V1E6J2), DM02DRAFT_551369 (A0A2V1E9F6), DM02DRAFT_7306 (A0A2V1EEJ7)

Pathway: L-phenylalanine degradation (amino-acid degradation) in Periconia macrospinosa.
